23S rRNA modification in Baumannia cicadellinicola Hc Homalodisca coagulata

Genome GCF_000013185.1 (Gammaproteobacteria); 2 of 12 orthologous groups present.

- RlmE, 23S rRNA U2552 (ribose-2'-O)-methylase RlmE/FtsJ (COG0293; EC 2.1.1.166): BCI_RS03165 (WP_011520795.1, 209 aa)
- RluA, 23S rRNA- or tRNA-specific pseudouridine synthase RluA (COG0564; EC 5.4.99.28;EC 5.4.99.29): BCI_RS00955 (WP_011520383.1, 319 aa), BCI_RS02175 (WP_011520613.1, 322 aa)
Not found in this genome: RlmF (COG3129), RlmH (COG1576), RlmJ (COG2961), RlmK (COG1092), RlmL (COG0116), RlmM (COG2933), RlmN (COG0820), RlhA (COG0826), MrnC (COG1939), YhaM (COG3481)
